External stimuli response > multi-stress > regulatory stress-responsive protein (TSPO)
Oryza sativa Japonica Group, MapMan bin assignment (MapMan store resource 541)

Identifier: 26.12.1
Parent bin: External stimuli response > multi-stress

Genes assigned to this bin (1):
- LOC9271175 (translocator protein homolog)
